Cytoskeleton organisation > microtubular network > microtubule dynamics > cortical microtubule organisation
Zostera marina, MapMan bin assignment (PLAZA 5.0)

Identifier: 20.1.5.4
Parent bin: Cytoskeleton organisation > microtubular network > microtubule dynamics
Child terms with annotated genes: Cytoskeleton organisation > microtubular network > microtubule dynamics > cortical microtubule organisation > Exocyst complex recruiting factor (VETH) (2); Cytoskeleton organisation > microtubular network > microtubule dynamics > cortical microtubule organisation > regulatory protein (CORD) (5); Cytoskeleton organisation > microtubular network > microtubule dynamics > cortical microtubule organisation > regulatory protein (IPGA) (1)

Cytoskeleton organisation > microtubular network > microtubule dynamics > cortical microtubule organisation > Exocyst complex recruiting factor (VETH) (2):
Zosma02g04940, Zosma05g11660

Cytoskeleton organisation > microtubular network > microtubule dynamics > cortical microtubule organisation > regulatory protein (CORD) (5):
- Zosma01g28870
- Zosma01g30740
- Zosma04g02030
- Zosma04g19460
- Zosma05g08940

Cytoskeleton organisation > microtubular network > microtubule dynamics > cortical microtubule organisation > regulatory protein (IPGA) (1):
- Zosma05g06280
